A KEGG organism pathway
Organism: Pluralibacter gergoviae (Prokaryotes > Bacteria > Enterobacteria > Pluralibacter)
Derived from the reference map by orthology, which does not show that the pathway is active here.

Reactions:
  L-Methionine => S-Adenosyl-L-methionine. Orthophosphate + Diphosphate + S-Adenosyl-L-methionine <=> ATP + L-Methionine + H2O (R00177, EC 2.5.1.6). Catalysed by S-adenosylmethionine synthetase: LG71_08670.
  cis-beta-D-Glucosyl-2-hydroxycinnamate => cis-2-Hydroxycinnamate. cis-beta-D-Glucosyl-2-hydroxycinnamate + H2O <=> cis-2-Hydroxycinnamate + D-Glucose (R04998, EC 3.2.1.21). Catalysed by beta-glucosidase: LG71_05115, LG71_16535, LG71_12615.
  3-Dehydroshikimate => 3,5-Dehydroshikimate. 3-Dehydroshikimate + NADP+ <=> 3,5-Dehydroshikimate + NADPH + H+ (R12885, EC 1.1.1.25). Catalysed by shikimate dehydrogenase: LG71_02475.

Name of this pathway: Biosynthesis of various plant secondary metabolites - Pluralibacter gergoviae
KEGG pathway pge00999
Class: Metabolism > Biosynthesis of other secondary metabolites
